EMBL GEMs Halomonas cupida DSM 4740: Glutamate metabolism
Organism: Halomonas cupida DSM 4740
7 reactions and 9 genes.
The model file names no subsystems; reactions are grouped by the subsystem or pathway that their identifiers have in BiGG, VMH, KEGG or MetaCyc, so a group may be only a fragment of its pathway.

1. Glutaminase, EC 6.3.5.5
   L-Glutamine + H2O => L-Glutamate + Ammonium  (periplasm)
   Genes: WP_073433778.1

2. Glutamine synthetase, EC 6.3.1.2
   ATP + L-Glutamate + Ammonium => ADP + L-Glutamine + H+ + Phosphate  (cytosol)
   Genes: WP_073435146.1 or WP_073435799.1

3. Glutaminase, EC 6.3.5.5
   L-Glutamine + H2O => L-Glutamate + Ammonium  (cytosol)
   Genes: WP_073433561.1

4. Glutamate Decarboxylase, EC 4.1.1.15
   L-Glutamate + H+ => 4-Aminobutanoate + CO2  (cytosol)
   Genes: WP_073434408.1

5. Glutamate dehydrogenase  NAD, EC 1.4.1.4
   L-Glutamate + H2O + NAD+ => 2-Oxoglutarate + H+ + NADH + Ammonium  (cytosol)
   Genes: WP_073433019.1

6. Glutamate dehydrogenase (NADP), EC 1.4.1.4
   L-Glutamate + H2O + NADP+ <=> 2-Oxoglutarate + H+ + NADPH + Ammonium  (cytosol)
   Genes: WP_073434125.1

7. Glutamate synthase (NADPH), EC 1.4.1.13
   2-Oxoglutarate + L-Glutamine + H+ + NADPH => 2 L-Glutamate + NADP+  (cytosol)
   Genes: WP_073437122.1 and WP_073437123.1